# Sopen12g002760 targets

Organism: Solanum pennellii
Source: PlantRegMap
Method: promoter scan with the factor's binding motif, no further support

Genes with the motif in their promoter (221):
Sopen00g005120, Sopen00g007540, Sopen00g009470, Sopen01g001160, Sopen01g003840, Sopen01g005120, Sopen01g010130, Sopen01g010380, Sopen01g012930, Sopen01g013120, Sopen01g013520, Sopen01g016920, Sopen01g017570, Sopen01g022160, Sopen01g023960, Sopen01g025730, Sopen01g026130, Sopen01g027020, Sopen01g029700, Sopen01g029720, Sopen01g030210, Sopen01g030940, Sopen01g031680, Sopen01g032220, Sopen01g035830,
Sopen01g038190, Sopen01g039330, Sopen01g044970, Sopen01g045460, Sopen01g046920, Sopen01g048750, Sopen01g048760, Sopen01g048780, Sopen01g049400, Sopen01g051410, Sopen01g052360, Sopen01g052590, Sopen01g052940, Sopen02g001090, Sopen02g004210, Sopen02g019290, Sopen02g020540, Sopen02g020740, Sopen02g023010, Sopen02g023950, Sopen02g025240, Sopen02g025480, Sopen02g025750, Sopen02g027830, Sopen02g028040,
Sopen02g029760, Sopen02g029770, Sopen02g032750, Sopen02g034210, Sopen02g036440, Sopen02g038180, Sopen02g038550, Sopen03g001340, Sopen03g002550, Sopen03g003650, Sopen03g003840, Sopen03g005910, Sopen03g006900, Sopen03g010720, Sopen03g011070, Sopen03g020950, Sopen03g026090, Sopen03g026190, Sopen03g027820, Sopen03g029180, Sopen03g030880, Sopen03g035930, Sopen03g036900, Sopen03g039040, Sopen03g040230,
Sopen04g002020, Sopen04g002510, Sopen04g006710, Sopen04g007620, Sopen04g010160, Sopen04g010670, Sopen04g019050, Sopen04g020480, Sopen04g026590, Sopen04g027470, Sopen04g029170, Sopen04g031280, Sopen04g033450, Sopen04g033520, Sopen04g036520, Sopen05g006730, Sopen05g009560, Sopen05g009600, Sopen05g012500, Sopen05g017080, Sopen05g019120, Sopen05g023950, Sopen05g027210, Sopen05g029170, Sopen05g032370,
Sopen05g032690, Sopen05g033470, Sopen06g005730, Sopen06g006840, Sopen06g008200, Sopen06g014800, Sopen06g015090, Sopen06g015300, Sopen06g016420, Sopen06g017610, Sopen06g018720, Sopen06g020860, Sopen06g022020, Sopen06g022030, Sopen06g022040, Sopen06g025660, Sopen06g026760, Sopen06g032930, Sopen06g032950, Sopen06g034390, Sopen07g001860, Sopen07g002770, Sopen07g003170, Sopen07g003560, Sopen07g005380,
Sopen07g007700, Sopen07g010110, Sopen07g010900, Sopen07g011040, Sopen07g015410, Sopen07g015820, Sopen07g025460, Sopen07g027150, Sopen07g027820, Sopen07g028420, Sopen07g029560, Sopen07g033730, Sopen07g034210, Sopen08g001140, Sopen08g001500, Sopen08g003350, Sopen08g004170, Sopen08g004770, Sopen08g007370, Sopen08g011350, Sopen08g011420, Sopen08g011670, Sopen08g011750, Sopen08g011990, Sopen08g016030,
Sopen08g016710, Sopen08g020730, Sopen08g021110, Sopen08g022780, Sopen08g030700, Sopen09g002750, Sopen09g003520, Sopen09g004360, Sopen09g005840, Sopen09g007150, Sopen09g010350, Sopen09g015150, Sopen09g015840, Sopen09g019090, Sopen09g021280, Sopen09g027240, Sopen09g027980, Sopen09g028980, Sopen09g029340, Sopen09g030150, Sopen09g033000, Sopen10g001930, Sopen10g002100, Sopen10g006820, Sopen10g007640,
Sopen10g008170, Sopen10g010640, Sopen10g015000, Sopen10g018530, Sopen10g018540, Sopen10g022290, Sopen10g024590, Sopen10g027070, Sopen10g027110, Sopen10g027170, Sopen10g029130, Sopen10g030420, Sopen10g031260, Sopen10g033960, Sopen10g034310, Sopen10g034980, Sopen11g001130, Sopen11g006450, Sopen11g014170, Sopen11g014640, Sopen11g016180, Sopen11g021110, Sopen11g022600, Sopen11g023580, Sopen11g025850,
Sopen11g025930, Sopen11g027100, Sopen11g028340, Sopen11g030720, Sopen12g002320, Sopen12g004290, Sopen12g004480, Sopen12g005970, Sopen12g015950, Sopen12g016240, Sopen12g017200, Sopen12g020240, Sopen12g023830, Sopen12g023880, Sopen12g024410, Sopen12g026380, Sopen12g026410, Sopen12g027030, Sopen12g028760, Sopen12g030350, Sopen12g031790
